Organism: Phyllostachys edulis
Source: MapMan bin assignment (PLAZA 5.0)

Genes assigned to this bin (2):
- PH02Gene21719
- PH02Gene20060

MapMan bin: Phytohormone action > signalling peptides > NCRP (non-cysteine-rich-peptide) category > TDL-peptide activity > TDL-precursor polypeptide
Identifier: 11.10.1.7.1
Parent bin: Phytohormone action > signalling peptides > NCRP (non-cysteine-rich-peptide) category > TDL-peptide activity
